Gordonia sihwensis RL-BY03
==========================

Carbohydrate-active enzymes of this genome, by CAZy family (locus or protein name [GenBank protein]).
Taxonomy ID: 173559
Lineage: cellular organisms; Bacteria; Bacillati; Actinomycetota; Actinomycetes; Mycobacteriales; Gordoniaceae; Gordonia
Glycoside Hydrolases (GH) in 24 proteins; GlycosylTransferases (GT) in 37 proteins; Carbohydrate Esterases (CE) in 6 proteins; Carbohydrate-Binding Modules (CBM) in 1 proteins

GH1
  P5P27_03575 [WFN93658.1]
  P5P27_00780 [WFN93154.1]
GH3
  P5P27_00535 [WFN93109.1]
GH13
  P5P27_11115 (TreY) [WFN91339.1]
  P5P27_07225 [WFN94934.1]
GH19
  P5P27_06435 [WFN94180.1]
  P5P27_06745 [WFN94241.1]
GH23
  P5P27_02565 [WFN93477.1]
GH43
  P5P27_14070 [WFN95019.1]
GH57
  P5P27_13565 [WFN91800.1]
GH65
  P5P27_03460 [WFN94900.1]
GH76
  P5P27_01910 [WFN93350.1]
GH178
  P5P27_02075 [WFN93383.1]
GH183
  P5P27_02970 [WFN93546.1]
  P5P27_02975 [WFN93547.1]
GHnc
  P5P27_02715 [WFN93501.1]
  P5P27_14415 [WFN91957.1]
  P5P27_05650 [WFN94039.1]
  P5P27_03840 [WFN94903.1]
  P5P27_03480 [WFN93639.1]
  P5P27_03290 [WFN93607.1]
GHnc+GHnc
  P5P27_20375 [WFN95128.1]
  P5P27_20515 [WFN95151.1]
GT1
  P5P27_08020 [WFN94476.1]
GT2
  P5P27_15130 [WFN92095.1]
  P5P27_13355 [WFN91761.1]
  P5P27_00055 [WFN95084.1]
  P5P27_16085 [WFN92276.1]
  P5P27_03695 [WFN93680.1]
  P5P27_15255 (MftF) [WFN92119.1]
  P5P27_20025 [WFN92989.1]
  P5P27_05610 [WFN94032.1]
  P5P27_09550 [WFN94743.1]
GT2+GT2
  P5P27_03645 [WFN93671.1]
GT4
  P5P27_08650 [WFN94579.1]
  P5P27_02065 [WFN93381.1]
  P5P27_13570 [WFN91801.1]
  P5P27_11420 [WFN91396.1]
  P5P27_01490 (MshA) [WFN93279.1]
  P5P27_00490 [WFN93100.1]
GT20
  P5P27_16150 [WFN92287.1]
GT28
  P5P27_11270 (MurG) [WFN91368.1]
GT39
  P5P27_03435 [WFN93631.1]
GT51
  P5P27_17845 [WFN95060.1]
  P5P27_18835 [WFN92768.1]
GT53
  P5P27_20130 [WFN93010.1]
  P5P27_20135 [WFN93011.1]
  P5P27_09650 [WFN94761.1]
  P5P27_09645 [WFN94760.1]
  P5P27_20125 [WFN93009.1]
GT81
  P5P27_13780 [WFN91840.1]
GT85
  P5P27_00015 [WFN93017.1]
GT87
  P5P27_14895 [WFN92050.1]
  P5P27_18030 [WFN92630.1]
  P5P27_11380 [WFN91389.1]
  P5P27_08625 [WFN94575.1]
GT89
  P5P27_20040 [WFN92992.1]
GT119
  P5P27_11275 (FtsW) [WFN91369.1]
  P5P27_19405 [WFN92877.1]
GTnc
  P5P27_08495 [WFN94557.1]
CE1
  P5P27_20050 [WFN92994.1]
CE5
  P5P27_19815 [WFN92949.1]
CE9
  P5P27_19625 [WFN95075.1]
CE14
  P5P27_04190 (McA) [WFN94909.1]
  P5P27_13850 (MshB) [WFN91853.1]
CEnc
  P5P27_20045 [WFN92993.1]
CBM48+GH13
  P5P27_06000 (GlgB) [WFN94100.1]